L-proline degradation into L-glutamate in Pararhizobium polonicum

Class: Amino-acid degradation. Proteins placed by automatic annotation (unreviewed entries).

Sub-pathway: L-glutamate from L-proline
Step 2 of 2: L-glutamate gamma-semialdehyde dehydrogenase (EC 1.2.1.88); proline dehydrogenase (EC 1.5.5.2). Genes: putA (ADU59_03320, A0A1C7P7N0)
  L-glutamate 5-semialdehyde + NAD(+) + H2O = L-glutamate + NADH + 2 H(+) [RHEA:30235]
  L-proline + a quinone = (S)-1-pyrroline-5-carboxylate + a quinol + H(+) [RHEA:23784]
